Polypeptide chain elongation in Blastococcus colisei

Class: Protein biosynthesis. Proteins placed by automatic annotation (unreviewed entries).

Other members. Genes: efp (FHU33_2718, A0A543PGS4)
